Organism: Homo sapiens
Evidence: text mining, prediction, high-throughput screens or automatic expansion of pathway diagrams; not curated as such by hand

Text-mined or predicted regulation:
[this gene product] ([this gene product]) induces transcription of [this gene product] [ExTRI; PMID 15821111, 21757507, 21911493, 23977052, 24466039]
HIF1A (Hypoxia-inducible factor 1-alpha) induces transcription of [this gene product] [ExTRI, ReMap, DoRothEA confidence D; PMID 21757507, 23050013]
AR (Androgen receptor) regulates transcription of [this gene product] [HTRIdb, ReMap, DoRothEA confidence D; PMID 20610535]
ATF6 (Cyclic AMP-dependent transcription factor ATF-6 alpha) induces transcription of [this gene product] [ExTRI; PMID 23716639]
CREBZF (CREB/ATF bZIP transcription factor) induces transcription of [this gene product] [ExTRI; PMID 19690166]
NCOA2 (Nuclear receptor coactivator 2) induces transcription of [this gene product] [ExTRI, ReMap, DoRothEA confidence D; PMID 19690166]
NR5A1 (Steroidogenic factor 1) induces transcription of [this gene product] [ExTRI; PMID 11705994]
Transcription factors without a cited paper, each regulates transcription of [this gene product]: AHR, ARNT, ASCL1, EOMES, ESR1, FOXA2, GATA2, GATA6, IRF4, MAFB, MAFF, MAFK, MITF, NANOG, NCOA1, NCOA3, NME2, NR5A2, ONECUT1, PAX8, PCGF2, PDX1, PGR, POU4F2, POU5F1, SIX2, SMAD4, SOX11, TWIST1, XBP1, ZNF143, ZNF217, ZNF750, ZNF92 [ReMap, DoRothEA confidence D]; CEBPA, CTCF, E2F1, HNF4A, PRDM14, SPI1, STAT1 [PAZAR, DoRothEA confidence D]; DUX4 [HOCOMOCO, JASPAR, ReMap, DoRothEA confidence C]; FOXA1, GATA3, SOX2, TFAP2C [PAZAR, ReMap, DoRothEA confidence B]; HOXB13 [JASPAR, ReMap, DoRothEA confidence C]; SUZ12 [ENCODE-proximal]

Target: ESRRG
Identifier: P62508
Protein name: Estrogen-related receptor gamma